Tetrahydrofolate interconversion in Muntiacus reevesi

Class: One-carbon metabolism. Proteins placed by automatic annotation (unreviewed entries).

Member: glycine hydroxymethyltransferase (EC 2.1.2.1). Genes: FD755_020339 (A0A5N3X1Q7), FD755_009597 (A0A5N3XVK8)
  (6R)-5,10-methylene-5,6,7,8-tetrahydrofolate + glycine + H2O = (6S)-5,6,7,8-tetrahydrofolate + L-serine [RHEA:15481]
Member: methylenetetrahydrofolate reductase (NADPH) (EC 1.5.1.53); methylenetetrahydrofolate reductase [NAD(P)H] (EC 1.5.1.20). Genes: FD755_011423 (A0A5N3XSY2)
  (6S)-5-methyl-5,6,7,8-tetrahydrofolate + NADP(+) = (6R)-5,10-methylene-5,6,7,8-tetrahydrofolate + NADPH + H(+) [RHEA:19817]
Member: formate--tetrahydrofolate ligase (EC 6.3.4.3). Genes: FD755_007378 (A0A5J5MHD9)
  (6S)-5,6,7,8-tetrahydrofolate + formate + ATP = (6R)-10-formyltetrahydrofolate + ADP + phosphate [RHEA:20221]
Member: methenyltetrahydrofolate cyclohydrolase (EC 3.5.4.9); formate--tetrahydrofolate ligase (EC 6.3.4.3). Genes: FD755_013390 (A0A5N3XMM8)
  (6R)-5,10-methenyltetrahydrofolate + H2O = (6R)-10-formyltetrahydrofolate + H(+) [RHEA:23700]
  (6S)-5,6,7,8-tetrahydrofolate + formate + ATP = (6R)-10-formyltetrahydrofolate + ADP + phosphate [RHEA:20221]
